# Glyoxylate and dicarboxylate metabolism - Orbus mooreae
KEGG pathway omo00630
Organism: Orbus mooreae (Prokaryotes > Bacteria > other Gammaproteobacteria > Orbus)
Derived from the reference map by orthology, which does not show that the pathway is active here.
Class: Metabolism > Carbohydrate metabolism

## Reactions
- 2-Phosphoglycolate => Glycolate. 2-Phosphoglycolate + H2O <=> Glycolate + Orthophosphate (R01334, EC 3.1.3.18). Catalysed by phosphoglycolate phosphatase: RHO11_08020.
- Hydrogen peroxide => Oxygen. 2 Hydrogen peroxide <=> Oxygen + 2 H2O (R00009, EC 1.11.1.6). Catalysed by catalase: RHO11_05000.
- Glyoxylate + L-Glutamate => 2-Oxoglutarate + Glycine. Glycine + 2-Oxoglutarate <=> Glyoxylate + L-Glutamate (R00372, EC 2.6.1.-). Catalysed by 2-aminoadipate transaminase: RHO11_06280.
- Glyoxylate => Glycine. L-Alanine + Glyoxylate <=> Pyruvate + Glycine (R00369, EC 2.6.1.-). Catalysed by 2-aminoadipate transaminase: RHO11_06280.
- Glycine => L-Serine. 5,10-Methylenetetrahydrofolate + Glycine + H2O <=> Tetrahydrofolate + L-Serine (R00945, EC 2.1.2.1). Catalysed by glycine hydroxymethyltransferase: glyA (RHO11_00120).
- Hydroxypyruvate => D-Glycerate. D-Glycerate + NAD+ <=> Hydroxypyruvate + NADH + H+ (R01388, EC 1.1.1.81). Catalysed by glyoxylate/hydroxypyruvate/2-ketogluconate reductase: RHO11_13155, RHO11_13160; glyoxylate/hydroxypyruvate reductase: RHO11_11235.
- Hydroxypyruvate => D-Glycerate. D-Glycerate + NADP+ <=> Hydroxypyruvate + NADPH + H+ (R01392, EC 1.1.1.79, 1.1.1.81). Catalysed by glyoxylate/hydroxypyruvate/2-ketogluconate reductase: RHO11_13155, RHO11_13160; glyoxylate/hydroxypyruvate reductase: RHO11_11235.
- Glycine => Ammonia. Glycine + Tetrahydrofolate + NAD+ <=> 5,10-Methylenetetrahydrofolate + Ammonia + CO2 + NADH + H+ (R01221, EC 1.4.1.27). Catalysed by dihydrolipoyl dehydrogenase: lpdA (RHO11_00530).
- Acetyl-CoA + Oxaloacetate <=> Citrate. Citrate + CoA <=> Acetyl-CoA + H2O + Oxaloacetate (R00351, EC 2.3.3.5). Catalysed by 2-methylcitrate synthase: RHO11_00570.
- Citrate <=> cis-Aconitate. Citrate <=> cis-Aconitate + H2O (R01325, EC 4.2.1.3). Catalysed by aconitate hydratase A / 2-methylisocitrate dehydratase: RHO11_00560.
- cis-Aconitate <=> Isocitrate. Isocitrate <=> cis-Aconitate + H2O (R01900, EC 4.2.1.3). Catalysed by aconitate hydratase A / 2-methylisocitrate dehydratase: RHO11_00560.
- Formate <=> CO2. Formate + NAD+ <=> H+ + CO2 + NADH (R00519, EC 1.17.1.9). Catalysed by formate dehydrogenase major subunit: fdnG (RHO11_07185); formate dehydrogenase iron-sulfur subunit: fdxH (RHO11_07190); formate dehydrogenase subunit gamma: RHO11_07195.
- Oxalyl-CoA => Formyl-CoA. Oxalyl-CoA <=> Formyl-CoA + CO2 (R01908, EC 4.1.1.8). Catalysed by oxalyl-CoA decarboxylase: oxc (RHO11_03920).
- Formyl-CoA => Oxalyl-CoA + Formate. Formyl-CoA + Oxalate <=> Formate + Oxalyl-CoA (R07290, EC 2.8.3.16). Catalysed by formyl-CoA transferase: frc (RHO11_01470), frc (RHO11_03915).
- Glycolate <=> Glyoxylate. Glycolate + NADP+ <=> Glyoxylate + NADPH + H+ (R00465, EC 1.1.1.79). Catalysed by glyoxylate/hydroxypyruvate/2-ketogluconate reductase: RHO11_13155, RHO11_13160; glyoxylate/hydroxypyruvate reductase: RHO11_11235.
- L-Glutamate => L-Glutamine. ATP + L-Glutamate + Ammonia <=> ADP + Orthophosphate + L-Glutamine (R00253, EC 6.3.1.2). Catalysed by glutamine synthetase: glnA (RHO11_09450).
- D-Glycerate => 2-Phospho-D-glycerate. D-Glycerate + ATP <=> 2-Phospho-D-glycerate + ADP (R08572, EC 2.7.1.165). Catalysed by glycerate 2-kinase: RHO11_08050.
- 4-Hydroxy-2-oxoglutarate <=> Pyruvate + Glyoxylate (R00470, EC 4.1.3.42). Catalysed by 2-dehydro-3-deoxyphosphogluconate aldolase / (4S)-4-hydroxy-2-oxoglutarate aldolase: RHO11_10030, eda (RHO11_11870).
- Ethylene glycol <=> Glycolaldehyde. Ethylene glycol + NAD+ <=> Glycolaldehyde + NADH + H+ (R01781, EC 1.1.1.77). Catalysed by lactaldehyde reductase: fucO (RHO11_04090), fucO (RHO11_10305).
